Pyruvate fermentation in Pontibacter qinzhouensis

Class: Fermentation. Proteins placed by automatic annotation (unreviewed entries).

Sub-pathway: formate from pyruvate
Step 1 of 1: formate C-acetyltransferase (EC 2.3.1.54). Genes: pflB (FVR03_19495, A0A5C8J5M8)
  formate + acetyl-CoA = pyruvate + CoA [RHEA:11844]
